Organism: Pedobacter psychrophilus. Proteins placed by automatic annotation (unreviewed entries).

Sub-pathway: L-tryptophan from chorismate
Step 2 of 5: anthranilate phosphoribosyltransferase (EC 2.4.2.18). Genes: trpD (A5893_09965, A0A179DFT0)
  N-(5-phospho-beta-D-ribosyl)anthranilate + diphosphate = 5-phospho-alpha-D-ribose 1-diphosphate + anthranilate [RHEA:11768]
Step 3 of 5: phosphoribosylanthranilate isomerase (EC 5.3.1.24). Genes: trpF (A5893_13865, A0A179DBU8), trpF (A5893_09970, A0A179DGG7)
  N-(5-phospho-beta-D-ribosyl)anthranilate = 1-(2-carboxyphenylamino)-1-deoxy-D-ribulose 5-phosphate [RHEA:21540]
Step 4 of 5: indole-3-glycerol-phosphate synthase (EC 4.1.1.48). Genes: trpC (A5893_10250, A0A179DEB7)
  1-(2-carboxyphenylamino)-1-deoxy-D-ribulose 5-phosphate + H(+) = (1S,2R)-1-C-(indol-3-yl)glycerol 3-phosphate + CO2 + H2O [RHEA:23476]
Step 5 of 5: tryptophan synthase (EC 4.2.1.20). Genes: trpA (A5893_09980, A0A179DG72), trpB (A5893_09975, A0A179DHH9)
  (1S,2R)-1-C-(indol-3-yl)glycerol 3-phosphate + L-serine = D-glyceraldehyde 3-phosphate + L-tryptophan + H2O [RHEA:10532]

Pathway: L-tryptophan biosynthesis (amino-acid biosynthesis) in Pedobacter psychrophilus.
